Organism: Pichia membranifaciens NRRL Y-2026. Proteins placed by automatic annotation (unreviewed entries).

Other members. Genes: PICMEDRAFT_18569 (A0A1E3NFJ6), PICMEDRAFT_17870 (A0A1E3NH09), PICMEDRAFT_16570 (A0A1E3NKU0), PICMEDRAFT_15090 (A0A1E3NLT6), PICMEDRAFT_15206 (A0A1E3NM63), PICMEDRAFT_71352 (A0A1E3NMA3), PICMEDRAFT_15345 (A0A1E3NMN9), PICMEDRAFT_23291 (A0A1E3NN46), PICMEDRAFT_71697 (A0A1E3NNH6), PICMEDRAFT_71871 (A0A1E3NP44), PICMEDRAFT_14287 (A0A1E3NRR5), PICMEDRAFT_28948 (A0A1E3NT63), PICMEDRAFT_29501 (A0A1E3NTY4)

Pathway: protein ubiquitination (protein modification) in Pichia membranifaciens NRRL Y-2026.
